# Pentose phosphate pathway - Haloquadratum walsbyi C23
KEGG pathway hwc00030
Organism: Haloquadratum walsbyi C23 (Prokaryotes > Archaea > Methanobacteriota > Haloquadratum)
Derived from the reference map by orthology, which does not show that the pathway is active here.
Class: Metabolism > Carbohydrate metabolism

## Semi-phosphorylative Entner-Doudoroff pathway, gluconate => glycerate-3P (module M00308, complete in this genome)
Step 1: D-Gluconic acid => 2-Dehydro-3-deoxy-D-gluconate. D-Gluconic acid <=> 2-Dehydro-3-deoxy-D-gluconate + H2O (R01538, EC 4.2.1.140). Catalysed by gluconate/galactonate dehydratase: gnaD (Hqrw_2676).
Step 2: 2-Dehydro-3-deoxy-D-gluconate => 2-Dehydro-3-deoxy-6-phospho-D-gluconate. ATP + 2-Dehydro-3-deoxy-D-gluconate <=> ADP + 2-Dehydro-3-deoxy-6-phospho-D-gluconate (R01541, EC 2.7.1.45). Catalysed by 2-dehydro-3-deoxygluconokinase: kdgK (Hqrw_1537).
Step 3: 2-Dehydro-3-deoxy-6-phospho-D-gluconate <=> D-Glyceraldehyde 3-phosphate + Pyruvate (R05605, EC 4.1.2.14, 4.1.2.55). Catalysed by 2-dehydro-3-deoxyphosphogluconate aldolase / (4S)-4-hydroxy-2-oxoglutarate aldolase: kdgA (Hqrw_1592).
Step 4: D-Glyceraldehyde 3-phosphate => 3-Phospho-D-glyceroyl phosphate. D-Glyceraldehyde 3-phosphate + Orthophosphate + NAD+ <=> 3-Phospho-D-glyceroyl phosphate + NADH + H+ (R01061, EC 1.2.1.12, 1.2.1.59). Catalysed by glyceraldehyde 3-phosphate dehydrogenase (phosphorylating): gap2 (Hqrw_1467); glyceraldehyde-3-phosphate dehydrogenase (NAD(P)+) (phosphorylating): gap1 (Hqrw_1421). Alternatively: D-Glyceraldehyde 3-phosphate + Orthophosphate + NADP+ <=> 3-Phospho-D-glyceroyl phosphate + NADPH + H+ (R01063, EC 1.2.1.59). Catalysed by glyceraldehyde-3-phosphate dehydrogenase (NAD(P)+) (phosphorylating): gap1.
Step 5: 3-Phospho-D-glyceroyl phosphate => 3-Phospho-D-glycerate. ATP + 3-Phospho-D-glycerate <=> ADP + 3-Phospho-D-glyceroyl phosphate (R01512, EC 2.7.2.3). Catalysed by phosphoglycerate kinase: pgk (Hqrw_1468).

## Pentose phosphate pathway, oxidative phase, glucose-6P => ribulose-5P (module M00006, partly present)
Step 1: beta-D-Glucose 6-phosphate => D-Glucono-1,5-lactone 6-phosphate. beta-D-Glucose 6-phosphate + NAD+ <=> D-Glucono-1,5-lactone 6-phosphate + NADH + H+ (R10907, EC 1.1.1.388). Catalysed by NAD+ dependent glucose-6-phosphate dehydrogenase: azf (Hqrw_1170).
Step 2: D-Glucono-1,5-lactone 6-phosphate => 6-Phospho-D-gluconate. Reaction R02035. No gene is listed for this step.
Step 3: 6-Phospho-D-gluconate => D-Ribulose 5-phosphate. 6-Phospho-D-gluconate + NADP+ <=> D-Ribulose 5-phosphate + CO2 + NADPH + H+ (R01528, EC 1.1.1.44). Catalysed by 6-phosphogluconate dehydrogenase: gndA (Hqrw_1086). Alternatively: 6-Phospho-D-gluconate + NAD+ <=> D-Ribulose 5-phosphate + CO2 + NADH + H+ (R10221, EC 1.1.1.343). Catalysed by 6-phosphogluconate dehydrogenase: gndA.

## Further reactions
- D-Ribulose 5-phosphate <=> D-Ribose 5-phosphate. D-Ribose 5-phosphate <=> D-Ribulose 5-phosphate (R01056, EC 5.3.1.6). Catalysed by ribose 5-phosphate isomerase A: rpiA (Hqrw_4093).
- D-Fructose 6-phosphate <=> alpha-D-Glucose 6-phosphate. alpha-D-Glucose 6-phosphate <=> D-Fructose 6-phosphate (R13199, EC 5.3.1.9). Catalysed by glucose-6-phosphate isomerase: pgi (Hqrw_3634).
- alpha-D-Glucose 6-phosphate <=> beta-D-Glucose 6-phosphate (R02739, EC 5.3.1.9). Catalysed by glucose-6-phosphate isomerase: pgi.
- D-Fructose 1,6-bisphosphate <=> D-Glyceraldehyde 3-phosphate. D-Fructose 1,6-bisphosphate <=> Glycerone phosphate + D-Glyceraldehyde 3-phosphate (R01068, EC 4.1.2.13). Catalysed by fructose-bisphosphate aldolase / 2-amino-3,7-dideoxy-D-threo-hept-6-ulosonate synthase: fba2 (Hqrw_1193).
- D-Ribose 5-phosphate <=> 5-Phospho-alpha-D-ribose 1-diphosphate. ATP + D-Ribose 5-phosphate <=> AMP + 5-Phospho-alpha-D-ribose 1-diphosphate (R01049, EC 2.7.6.1). Catalysed by ribose-phosphate pyrophosphokinase: prsA (Hqrw_4063).
- D-Fructose 1,6-bisphosphate => D-Fructose 6-phosphate. D-Fructose 1,6-bisphosphate + H2O <=> D-Fructose 6-phosphate + Orthophosphate (R00762, EC 3.1.3.11). Catalysed by fructose-1,6-bisphosphatase I: fbp (Hqrw_2021).
- alpha-D-Glucose 6-phosphate <=> beta-D-Fructose 6-phosphate (R02740, EC 5.3.1.9). Catalysed by glucose-6-phosphate isomerase: pgi.
- D-Glycerate => 2-Phospho-D-glycerate. D-Glycerate + ATP <=> 2-Phospho-D-glycerate + ADP (R08572, EC 2.7.1.165). Catalysed by glycerate 2-kinase: Hqrw_1783.
- D-Glucose => D-Glucono-1,5-lactone. D-Glucose + Quinone <=> D-Glucono-1,5-lactone + Hydroquinone (R00305, EC 1.1.5.9). Catalysed by glucose dehydrogenase: Hqrw_3890.
- D-Ribose <=> D-Ribose 5-phosphate. ATP + D-Ribose <=> ADP + D-Ribose 5-phosphate (R01051, EC 2.7.1.15). Catalysed by ribokinase: Hqrw_1575.
- alpha-D-Ribose 1-phosphate <=> D-Ribose 5-phosphate (R01057, EC 5.4.2.2, 5.4.2.7). Catalysed by phosphomannomutase / phosphoglucomutase: pmm1 (Hqrw_1027); phosphopentomutase: pmm2 (Hqrw_1621).
- 2-Amino-2-deoxy-D-gluconate => 2-Dehydro-3-deoxy-D-gluconate. 2-Amino-2-deoxy-D-gluconate <=> 2-Dehydro-3-deoxy-D-gluconate + Ammonia (R01544, EC 4.3.1.9). Catalysed by glucosaminate ammonia-lyase: trxB2 (Hqrw_1767).
- 2-Deoxy-D-ribose 1-phosphate <=> 2-Deoxy-D-ribose 5-phosphate (R02749, EC 5.4.2.7). Catalysed by phosphopentomutase: pmm2.
- 2-Deoxy-D-ribose 5-phosphate <=> D-Glyceraldehyde 3-phosphate. 2-Deoxy-D-ribose 5-phosphate <=> D-Glyceraldehyde 3-phosphate + Acetaldehyde (R01066, EC 4.1.2.4). Catalysed by deoxyribose-phosphate aldolase: deoC (Hqrw_3767).
- Deoxyribose <=> 2-Deoxy-D-ribose 5-phosphate. 2-Deoxy-D-ribose 5-phosphate + ADP <=> Deoxyribose + ATP (R02750, EC 2.7.1.15). Catalysed by ribokinase: Hqrw_1575.
- D-Ribose 1,5-bisphosphate <=> D-Ribulose 1,5-bisphosphate (R10555, EC 5.3.1.29). Catalysed by ribose 1,5-bisphosphate isomerase: Hqrw_3064.

## Other genes on the map
- gdh (Hqrw_1778): glucose 1-dehydrogenase [K22969; EC 1.1.1.47]

## Modules complete in this genome
- PRPP biosynthesis, ribose-5P => PRPP (M00005)
- Semi-phosphorylative Entner-Doudoroff pathway, gluconate => glycerate-3P (M00308)
